S-adenosyl-L-methionine biosynthesis in Mannheimia granulomatis

Class: Amino-acid biosynthesis. Proteins placed by automatic annotation (unreviewed entries).

Sub-pathway: S-adenosyl-L-methionine from L-methionine
Step 1 of 1: methionine adenosyltransferase (EC 2.5.1.6). Genes: metK (AK33_10295, A0A011P517)
  L-methionine + ATP + H2O = S-adenosyl-L-methionine + phosphate + diphosphate [RHEA:21080]
